Pathway: Selenocompound metabolism - Bombus affinis (rusty patched bumble bee)
KEGG pathway baff00450
Organism: Bombus affinis (rusty patched bumble bee) (Eukaryotes > Animals > Insects > Hymenoptera)
Projected from a reference pathway through KEGG orthologs, so not all of it need apply to this organism.
Class: Metabolism > Metabolism of other amino acids

## Reactions
Hydrogen selenide => Selenophosphoric acid. ATP + Hydrogen selenide + H2O <=> AMP + Selenophosphoric acid + Orthophosphate (R03595, EC 2.7.9.3). Catalysed by selenide, water dikinase: Sps1 (126917262).
O-Phosphoseryl-tRNA(Sec) + Selenophosphoric acid => L-Selenocysteinyl-tRNA(Sec). O-Phosphoseryl-tRNA(Sec) + Selenophosphoric acid + H2O <=> L-Selenocysteinyl-tRNA(Sec) + 2 Orthophosphate (R08224, EC 2.9.1.2). Catalysed by O-phospho-L-seryl-tRNASec:L-selenocysteinyl-tRNA synthase: SecS (126924085).
Selenate => Adenylyl selenate. ATP + Selenate <=> Diphosphate + Adenylyl selenate (R04929, EC 2.7.7.4). Catalysed by 3'-phosphoadenosine 5'-phosphosulfate synthase: 126925232, Papss (126928743).
Se-Methyl-L-selenocysteine => Methaneselenol. Se-Methyl-L-selenocysteine + H2O <=> Pyruvate + Ammonia + Methaneselenol (R09366, EC 4.4.1.1, 4.4.1.13). Catalysed by kynurenine---oxoglutarate transaminase / cysteine-S-conjugate beta-lyase / glutamine---phenylpyruvate transaminase: Kyat (126916151); cystathionine gamma-lyase: Cth (126921436).
Se-Methyl-L-selenocysteine => Methylselenopyruvate. Se-Methyl-L-selenocysteine + 4-Methylthio-2-oxobutanoic acid <=> Methylselenopyruvate + L-Methionine (R09373, EC 2.6.1.-). Catalysed by kynurenine---oxoglutarate transaminase / cysteine-S-conjugate beta-lyase / glutamine---phenylpyruvate transaminase: Kyat.
L-Selenocystathionine => Selenohomocysteine. L-Selenocystathionine + H2O <=> Selenohomocysteine + Ammonia + Pyruvate (R04941, EC 4.4.1.13). Catalysed by kynurenine---oxoglutarate transaminase / cysteine-S-conjugate beta-lyase / glutamine---phenylpyruvate transaminase: Kyat.
L-Selenomethionine => Methaneselenol. L-Selenomethionine + H2O <=> Methaneselenol + Ammonia + 2-Oxobutanoate (R04770, EC 4.4.1.1). Catalysed by cystathionine gamma-lyase: Cth.
L-Selenomethionine => Selenomethionyl-tRNA(Met). ATP + L-Selenomethionine + tRNA(Met) <=> AMP + Diphosphate + Selenomethionyl-tRNA(Met) (R04773, EC 6.1.1.10). Catalysed by methionyl-tRNA synthetase: MetRS (126915885), MetRS-m (126924216).
Selenite => Hydrogen selenide. Hydrogen selenide + 3 NADP+ + 3 H2O <=> Selenite + 3 NADPH + 5 H+ (R03596, EC 1.8.1.9). Catalysed by thioredoxin reductase (NADPH): Trxr1 (126920258).
Methylselenic acid => Methaneselenol. 2 NADPH + 2 H+ + Methylselenic acid <=> 2 NADP+ + 2 H2O + Methaneselenol (R09372, EC 1.8.1.9). Catalysed by thioredoxin reductase (NADPH): Trxr1.
